KBase model GCF_000092305.1: Glycine, serine and threonine metabolism
Organism: Methanocaldococcus infernus ME
11 reactions and 9 genes.
The model file names no subsystems; reactions are grouped by the subsystem or pathway that their identifiers have in BiGG, VMH, KEGG or MetaCyc, so a group may be only a fragment of its pathway.

1. ATP:L-aspartate 4-phosphotransferase (rxn00337_c0), EC 2.7.2.4
   ATP + L-Aspartate <-> ADP + 4-Phospho-L-aspartate  (cytosol)
   Genes: METIN_RS03350
   KEGG R00480

2. L-Aspartate-4-semialdehyde:NADP+ oxidoreductase (phosphorylating) (rxn01643_c0), EC 1.2.1.11
   NADPH + H+ + 4-Phospho-L-aspartate -> NADP + Phosphate + L-Aspartate4-semialdehyde  (cytosol)
   Genes: asd
   KEGG R02291

3. L-Homoserine:NAD+ oxidoreductase (rxn01301_c0), EC 1.1.1.3
   NAD + L-Homoserine <-> NADH + H+ + L-Aspartate4-semialdehyde  (cytosol)
   Genes: METIN_RS00055
   KEGG R01773

4. L-Homoserine:NADP+ oxidoreductase (rxn01302_c0), EC 1.1.1.3
   NADP + L-Homoserine <-> NADPH + H+ + L-Aspartate4-semialdehyde  (cytosol)
   Genes: METIN_RS00055
   KEGG R01775

5. ATP:L-homoserine O-phosphotransferase (rxn01300_c0), EC 2.7.1.39
   ATP + L-Homoserine <-> ADP + H+ + O-Phospho-L-homoserine  (cytosol)
   Genes: METIN_RS06015
   KEGG R01771

6. O-phospho-L-homoserine phosphate-lyase (adding water;L-threonine-forming) (rxn01069_c0), EC 4.2.3.1, 4.2.99.2
   H2O + O-Phospho-L-homoserine -> Phosphate + L-Threonine  (cytosol)
   Genes: thrC
   KEGG R01466

7. L-threonine ammonia-lyase (2-oxobutanoate-forming) (rxn00737_c0), EC 4.3.1.19
   L-Threonine -> NH3 + 2-Oxobutyrate  (cytosol)
   KEGG R00996

8. 3-Phospho-D-glycerate:NAD+ 2-oxidoreductase (rxn01101_c0), EC 1.1.1.95
   NAD + 3-Phosphoglycerate <-> NADH + H+ + 3-Phosphonooxypyruvate  (cytosol)
   Genes: serA
   KEGG R01513

9. 3-Phosphoserine:2-oxoglutarate aminotransferase (rxn02914_c0), EC 2.6.1.52
   L-Glutamate + 3-Phosphonooxypyruvate -> 2-Oxoglutarate + phosphoserine  (cytosol)
   KEGG R04173

10. O-phospho-L-serine phosphohydrolase (rxn00420_c0), EC 3.1.3.3
   H2O + phosphoserine -> Phosphate + L-Serine  (cytosol)
   Genes: serB
   KEGG R00582

11. L-serine hydro-lyase [adding 1-C-(indol-3-yl)glycerol 3-phosphate; L-tryptophan and glyceraldehyde-3-phosphate-forming] (rxn01964_c0), EC 4.2.1.20
   L-Serine + Indoleglycerol phosphate -> H2O + L-Tryptophan + Glyceraldehyde3-phosphate  (cytosol)
   Genes: trpA and trpB
   KEGG R02722